Organism: Secundilactobacillus odoratitofui DSM 19909 = JCM 15043. Proteins placed by automatic annotation (unreviewed entries).

Sub-pathway: menaquinol from 1,4-dihydroxy-2-naphthoate
Step 2 of 2: demethylmenaquinone methyltransferase (EC 2.1.1.163). Genes: menG (FD04_GL001762, A0A0R1LLW8)
  a 2-demethylmenaquinol + S-adenosyl-L-methionine = a menaquinol + S-adenosyl-L-homocysteine + H(+) [RHEA:42640]

Not placed at a step:
Member: o-succinylbenzoate--CoA ligase (EC 6.2.1.26). Genes: menE (FD04_GL000720, A0A0R1LPG2)
  2-succinylbenzoate + ATP + CoA = 2-succinylbenzoyl-CoA + AMP + diphosphate [RHEA:17009]
Member: 1,4-dihydroxy-2-naphthoyl-CoA synthase (EC 4.1.3.36). Genes: menB (FD04_GL000719, A0A0R1LPG7)
  2-succinylbenzoyl-CoA + H(+) = 1,4-dihydroxy-2-naphthoyl-CoA + H2O [RHEA:26562]

Pathway: menaquinone biosynthesis (quinol/quinone metabolism) in Secundilactobacillus odoratitofui DSM 19909 = JCM 15043.
